Glutamate biosynthesis I

Organism: Eucalyptus grandis
Source: Plant Reactome R-EGR-1119596; GO: L-glutamate biosynthetic process (GO:0097054)

Inferred computationally, by protein orthology, from the curated rice pathway; names of forms and residue numbers follow that pathway's proteins.

Parent pathway: Amino acid biosynthesis

Steps:

Step 1. glutamate synthase (NADPH)
Inputs: L-Gln + 2OG + NADPH + H+
Outputs: 2 L-Glu + NADP+
Compartment: plastid stroma
Catalyst: glutamate synthase (NADPH) [cytosol], glutamate synthase (NADPH) activity (EC 1.4.1.13)
Where:
  L-Gln = L-glutamine zwitterion
  2OG = 2-oxoglutarate(2-)
  L-Glu = L-glutamate(1-)
  glutamate synthase (NADPH) = any of Homologues of hydroxyacid oxidase 1 (LOC_OS07G42440.1), Homologues of hydroxyacid oxidase 1 (LOC_OS03G57220.1)
  Homologues of hydroxyacid oxidase 1 (LOC_OS07G42440.1) = any of LOC104449406, LOC104449405
  Homologues of hydroxyacid oxidase 1 (LOC_OS03G57220.1) = any of LOC104440783, LOC104448640

Participating genes (4): LOC104440783, LOC104448640, LOC104449405, LOC104449406